A KEGG organism pathway
Organism: Candidatus Endoriftia persephonae (Prokaryotes > Bacteria > other Gammaproteobacteria > Endoriftia)
Derived from the reference map by orthology, which does not show that the pathway is active here.
Only part of this genome's gene assignments is listed here.

[Reaction sequence 1]
Step 1: beta-D-Glucose 6-phosphate => D-Glucono-1,5-lactone 6-phosphate. beta-D-Glucose 6-phosphate + NADP+ <=> D-Glucono-1,5-lactone 6-phosphate + NADPH + H+ (R02736, EC 1.1.1.363, 1.1.1.49). Catalysed by glucose-6-phosphate 1-dehydrogenase: zwf (L0Y14_06490). Alternatively: beta-D-Glucose 6-phosphate + NAD+ <=> D-Glucono-1,5-lactone 6-phosphate + NADH + H+ (R10907, EC 1.1.1.363). Catalysed by glucose-6-phosphate 1-dehydrogenase: zwf.
Step 2: D-Glucono-1,5-lactone 6-phosphate => 6-Phospho-D-gluconate. D-Glucono-1,5-lactone 6-phosphate + H2O <=> 6-Phospho-D-gluconate (R02035, EC 3.1.1.31). Catalysed by 6-phosphogluconolactonase: pgl (L0Y14_06495), pgl (L0Y14_12675).
Step 3: 6-Phospho-D-gluconate => D-Ribulose 5-phosphate. 6-Phospho-D-gluconate + NADP+ <=> D-Ribulose 5-phosphate + CO2 + NADPH + H+ (R01528, EC 1.1.1.44). Catalysed by 6-phosphogluconate dehydrogenase: gndA (L0Y14_06500). Alternatively: 6-Phospho-D-gluconate + NAD+ <=> D-Ribulose 5-phosphate + CO2 + NADH + H+ (R10221, EC 1.1.1.343). Catalysed by 6-phosphogluconate dehydrogenase: gndA.

[Reaction sequence 2 (genes listed for only part of it)]
Step 1: beta-D-Glucose 6-phosphate => D-Glucono-1,5-lactone 6-phosphate. Reaction R02736 (zwf), as in step 1 of reaction sequence 1. Alternatively: Reaction R10907 (zwf), as in step 1 of reaction sequence 1.
Step 2: D-Glucono-1,5-lactone 6-phosphate => 6-Phospho-D-gluconate. Reaction R02035 (pgl), as in step 2 of reaction sequence 1.
Step 3: 6-Phospho-D-gluconate => D-Ribulose 5-phosphate. Reaction R01528 (gndA), as in step 3 of reaction sequence 1. Alternatively: Reaction R10221 (gndA), as in step 3 of reaction sequence 1.
Step 4: D-Ribulose 5-phosphate <=> D-Xylulose 5-phosphate (R01529, EC 5.1.3.1). Catalysed by ribulose-phosphate 3-epimerase: rpe (L0Y14_01100).
Step 5: From the product of step 3: D-Ribulose 5-phosphate <=> D-Ribose 5-phosphate. D-Ribose 5-phosphate <=> D-Ribulose 5-phosphate (R01056, EC 5.3.1.6). Catalysed by ribose 5-phosphate isomerase A: rpiA (L0Y14_15445).
Step 6: D-Ribose 5-phosphate + D-Xylulose 5-phosphate <=> Sedoheptulose 7-phosphate + D-Glyceraldehyde 3-phosphate. Sedoheptulose 7-phosphate + D-Glyceraldehyde 3-phosphate <=> D-Ribose 5-phosphate + D-Xylulose 5-phosphate (R01641, EC 2.2.1.1). Catalysed by transketolase: tkt (L0Y14_12945).
Step 7: Sedoheptulose 7-phosphate + D-Glyceraldehyde 3-phosphate <=> D-Erythrose 4-phosphate + D-Fructose 6-phosphate. Reaction R08575.
Step 8: D-Erythrose 4-phosphate + D-Xylulose 5-phosphate <=> D-Fructose 6-phosphate + D-Glyceraldehyde 3-phosphate. D-Fructose 6-phosphate + D-Glyceraldehyde 3-phosphate <=> D-Erythrose 4-phosphate + D-Xylulose 5-phosphate (R01067, EC 2.2.1.1). Catalysed by transketolase: tkt.
Step 9: D-Fructose 6-phosphate <=> alpha-D-Glucose 6-phosphate. alpha-D-Glucose 6-phosphate <=> D-Fructose 6-phosphate (R13199, EC 5.3.1.9). Catalysed by glucose-6-phosphate isomerase: pgi (L0Y14_11145).
Step 10: alpha-D-Glucose 6-phosphate <=> beta-D-Glucose 6-phosphate (R02739, EC 5.3.1.9). Catalysed by glucose-6-phosphate isomerase: pgi.

[Reaction sequence 3 (genes listed for only part of it)]
Step 1: D-Ribulose 5-phosphate + Formaldehyde <=> D-arabino-Hex-3-ulose 6-phosphate. Reaction R05338.
Step 2: D-arabino-Hex-3-ulose 6-phosphate <=> D-Fructose 6-phosphate. Reaction R05339.
Step 3: D-Fructose 6-phosphate => D-Fructose 1,6-bisphosphate. ATP + D-Fructose 6-phosphate <=> ADP + D-Fructose 1,6-bisphosphate (R00756, EC 2.7.1.11). Catalysed by ATP-dependent phosphofructokinase / diphosphate-dependent phosphofructokinase: L0Y14_00475.
Step 4: D-Fructose 1,6-bisphosphate <=> D-Glyceraldehyde 3-phosphate. D-Fructose 1,6-bisphosphate <=> Glycerone phosphate + D-Glyceraldehyde 3-phosphate (R01068, EC 4.1.2.13). Catalysed by fructose-bisphosphate aldolase, class II: fba (L0Y14_12925); fructose-bisphosphate aldolase, class I: L0Y14_07095.

[Further reactions]
D-Ribose 5-phosphate <=> 5-Phospho-alpha-D-ribose 1-diphosphate. ATP + D-Ribose 5-phosphate <=> AMP + 5-Phospho-alpha-D-ribose 1-diphosphate (R01049, EC 2.7.6.1). Catalysed by ribose-phosphate pyrophosphokinase: L0Y14_01660.
D-Fructose 6-phosphate <=> D-Fructose 1,6-bisphosphate. Diphosphate + D-Fructose 6-phosphate <=> Orthophosphate + D-Fructose 1,6-bisphosphate (R00764, EC 2.7.1.90). Catalysed by ATP-dependent phosphofructokinase / diphosphate-dependent phosphofructokinase: L0Y14_00475.
alpha-D-Glucose 6-phosphate <=> beta-D-Fructose 6-phosphate (R02740, EC 5.3.1.9). Catalysed by glucose-6-phosphate isomerase: pgi.
D-Glycerate => 2-Phospho-D-glycerate. D-Glycerate + ATP <=> 2-Phospho-D-glycerate + ADP (R08572, EC 2.7.1.165). Catalysed by glycerate 2-kinase: L0Y14_02805.
alpha-D-Ribose 1-phosphate <=> D-Ribose 5-phosphate (R01057, EC 5.4.2.2). Catalysed by phosphoglucomutase: L0Y14_12605.

Name of this pathway: Pentose phosphate pathway - Candidatus Endoriftia persephonae
KEGG pathway eps00030
Class: Metabolism > Carbohydrate metabolism

[Modules complete in this genome]
PRPP biosynthesis, ribose-5P => PRPP (M00005)
Pentose phosphate pathway, oxidative phase, glucose-6P => ribulose-5P (M00006)
